Organism: Secale cereale
Source: MapMan bin assignment (PLAZA 5.0)

VAMP7-group component (10):
GWHGASIY039623 GWHGASIY037781 GWHGASIY029171 GWHGASIY039153 GWHGASIY029169 GWHGASIY043398 GWHGASIY034004 GWHGASIY029180 GWHGASIY037796 GWHGASIY021482

YKT6-group component (2):
GWHGASIY016797, GWHGASIY035211

SEC22-group component (3):
GWHGASIY014526, GWHGASIY028568, GWHGASIY028573

MapMan bin: Vesicle trafficking > post-Golgi trafficking > target membrane fusion > membrane fusion complexes > R-type SNARE longin components
Identifier: 22.3.5.1.5
Parent bin: Vesicle trafficking > post-Golgi trafficking > target membrane fusion > membrane fusion complexes
Child terms with annotated genes: Vesicle trafficking > post-Golgi trafficking > target membrane fusion > membrane fusion complexes > R-type SNARE longin components > VAMP7-group component (10); Vesicle trafficking > post-Golgi trafficking > target membrane fusion > membrane fusion complexes > R-type SNARE longin components > YKT6-group component (2); Vesicle trafficking > post-Golgi trafficking > target membrane fusion > membrane fusion complexes > R-type SNARE longin components > SEC22-group component (3)
